A KEGG organism pathway
Organism: Lepisosteus oculatus (spotted gar) (Eukaryotes > Animals > Fishes > other Actinopterygii)
Derived from the reference map by orthology, which does not show that the pathway is active here.

## Interactions and regulation (reference wiring, genes placed by orthology)
Key: -> activation, -| inhibition, => induced expression, =| repressed expression, --- binding, -+- dissociation, ..> indirect effect, -/- lost interaction, ... state change.
egfra -> grb2a
sos1/sos2 --- grb2a
kras --- grb2a
kras -> braf
braf phosphorylates map2k1
map2k1 phosphorylates mapk1
mapk1 phosphorylates ets1
mapk1 -| etv7/etv6

## Genes
spire1a (102688602): spire [K02098]
102696346: spire [K02098]
spire2 (102698249): spire [K02098]
piwil1 (102689290): piwi-like protein 1 [K02156]
piwil2 (102691056): piwi-like protein 2 [K02156]
fmn2b (102696596): formin 2 [K02184]
notch1b (102684760): Notch 1 [K02599]
cpeb3 (102686536): cytoplasmic polyadenylation element-binding protein [K02602]
cpeb4b (102688513): cytoplasmic polyadenylation element-binding protein [K02602]
cpeb2 (102693806): cytoplasmic polyadenylation element-binding protein [K02602]
cpeb1a (102696110): cytoplasmic polyadenylation element-binding protein [K02602]
ets1 (102691714): C-ets-1 [K02678]
sos1 (102692301): son of sevenless homolog 1 isoform X1 [K03099]
sos2 (102696513): son of sevenless homolog 2 isoform X1 [K03099]
etv7 (102689251): ETS translocation variant 6/7 [K03211]
etv6 (102689805): ETS translocation variant 6/7 [K03211]
egfra (102688253): epidermal growth factor receptor isoform X1 [K04361; EC 2.7.10.1]
grb2a (102696581): growth factor receptor-bound protein 2 [K04364]
braf (102693824): serine/threonine-protein kinase B-raf isoform X2 [K04365; EC 2.7.11.1]
map2k1 (102691532): dual specificity mitogen-activated protein kinase kinase 1 isoform X1 [K04368; EC 2.7.12.2]
mapk1 (102683764): mitogen-activated protein kinase 1 [K04371; EC 2.7.11.24]
kras (102696189): GTPase KRas isoform X3 [K07827]
notch2 (102696582): Notch 2 [K20994]
notch3 (102682710): neurogenic locus notch homolog protein 2-like [K20995]

This pathway is Dorso-ventral axis formation - Lepisosteus oculatus (spotted gar).
KEGG pathway loc04320
Class: Organismal Systems > Development and regeneration
